Thymidylate biosynthesis in Effusibacillus dendaii skT53

Genome GCF_015097055.1 (Bacilli); 3 of 7 orthologous groups present.

- Dut, dUTP pyrophosphatase (dUTPase) (COG0756; EC 3.6.1.23): skT53_RS01495 (WP_226375303.1, 154 aa)
- ThyX, Thymidylate synthase, FAD-dependent (COG1351; EC 2.1.1.148): skT53_RS15600 (WP_200758728.1, 239 aa)
- Tmk, Thymidylate kinase (COG0125; EC 2.7.4.9): skT53_RS02885 (WP_200759681.1, 231 aa), skT53_RS02890 (WP_200759682.1, 236 aa), skT53_RS12470 (WP_200757428.1, 207 aa)
Not found in this genome: NrdD (COG1328), Dcd (COG0717), Dut2 (COG4508), ThyA (COG0207)
